Clusters of the STRING functional association network
Organism: Bacillus spizizenii TU-B-10

Mostly uncharacterized, incl. Sulfatase, and Phospholipase activity: cmpA, GYO_RS24995, GYO_RS25355, GYO_RS25755, GYO_RS25760, ltaS, ecsA, ecsB, GYO_RS27870, spxH, GYO_RS28625, cwlQ, GYO_RS28635, GYO_RS30455, ddcP, yneA, GYO_RS31910, GYO_RS31915, GYO_RS32900, GYO_RS32995, ypmT, GYO_RS33005, GYO_RS33010, GYO_RS33025, GYO_RS33245, GYO_RS33450, GYO_RS33685, GYO_RS36295, GYO_RS36765, GYO_RS36955, GYO_RS36960, GYO_RS36985, GYO_RS36995, GYO_RS38945, GYO_RS38950, GYO_RS39800
Mostly uncharacterized, incl. Sulfatase, and Thioredoxin: cmpA, GYO_RS24995, GYO_RS25355, GYO_RS25755, GYO_RS25760, ltaS, ecsA, ecsB, GYO_RS27870, spxH, GYO_RS28625, cwlQ, GYO_RS28635, GYO_RS32900, GYO_RS32995, ypmT, GYO_RS33005, GYO_RS33010, GYO_RS33025, GYO_RS33245, GYO_RS33450, GYO_RS33685, GYO_RS36295, GYO_RS36765, GYO_RS36955, GYO_RS36960, GYO_RS36985, GYO_RS36995, GYO_RS38945, GYO_RS38950, GYO_RS39800
Mostly uncharacterized, incl. Sulfatase, and EcsC protein: cmpA, GYO_RS24995, GYO_RS25355, ltaS, ecsA, ecsB, GYO_RS27870, GYO_RS32900, GYO_RS32995, ypmT, GYO_RS33005, GYO_RS33010, GYO_RS33025, GYO_RS33245, GYO_RS33450, GYO_RS33685, GYO_RS36295, GYO_RS36765, GYO_RS36955, GYO_RS36960, GYO_RS38945, GYO_RS38950, GYO_RS39800
Mostly uncharacterized, incl. EcsC protein, and Sterol-sensing domain: cmpA, GYO_RS24995, GYO_RS25355, ltaS, ecsA, ecsB, GYO_RS27870, GYO_RS32900, GYO_RS32995, ypmT, GYO_RS33005, GYO_RS33010, GYO_RS33025, GYO_RS33245, GYO_RS33450, GYO_RS33685, GYO_RS36295, GYO_RS36765
Mixed, incl. EcsC protein, and Sterol-sensing domain: GYO_RS25355, ltaS, ecsA, ecsB, GYO_RS27870, GYO_RS33245, GYO_RS33450, GYO_RS33685, GYO_RS36295, GYO_RS36765
Mixed, incl. Sulfatase, and Tetratricopeptide repeat: ltaS, GYO_RS33245, GYO_RS33450, GYO_RS33685, GYO_RS36295
Mixed, incl. NAD biosynthetic process, and RNA capping: GYO_RS35080, rsfS, yqeK, nadD, yhbY, yqeH
Mixed, incl. Phospholipase activity, and Multi antimicrobial extrusion protein: GYO_RS32900, GYO_RS32995, ypmT, GYO_RS33005, GYO_RS33010
Mixed, incl. Thioredoxin, and Gas transport: GYO_RS25755, GYO_RS25760, spxH, GYO_RS28625, cwlQ, GYO_RS28635, GYO_RS36985, GYO_RS36995
Mixed, incl. Lipid degradation, and DNA strand exchange activity: GYO_RS30455, ddcP, yneA, GYO_RS31910, GYO_RS31915
Mixed, incl. Rhomboid family, and MTH1187/YkoF-like: GYO_RS34670, GYO_RS34675, GYO_RS34680, GYO_RS34685, GYO_RS34695, GYO_2751, yqgP, GYO_2753
Mostly uncharacterized, incl. Glycolipid metabolic process, and Lipoprotein: GYO_0417, GYO_RS23655, cwlK, GYO_RS24515, GYO_RS24520, GYO_RS25190, GYO_RS26595, GYO_RS29575, GYO_RS29580, GYO_RS29585, GYO_1692, GYO_RS29735, GYO_2084, GYO_RS31600, GYO_RS31605, kapD, GYO_RS44170, GYO_RS37945, GYO_RS38625, GYO_RS40660, GYO_RS40665, GYO_RS41930, GYO_RS41935
Mostly uncharacterized, incl. Glycolipid metabolic process, and SCP2 sterol-binding domain superfamily: GYO_0417, GYO_RS23655, cwlK, GYO_RS24515, GYO_RS24520, GYO_RS25190, GYO_RS26595, GYO_RS29575, GYO_RS29580, GYO_RS29585, GYO_1692, GYO_RS29735, GYO_2084, GYO_RS31600, GYO_RS31605, GYO_RS38625, GYO_RS41930, GYO_RS41935
Mixed, incl. Glycolipid metabolic process, and Hedgehog signalling/DD-peptidase zinc-binding domain superfamily: GYO_0417, GYO_RS23655, cwlK, GYO_RS25190, GYO_RS29575, GYO_RS29580, GYO_RS29585, GYO_1692, GYO_RS29735, GYO_RS41930, GYO_RS41935
Mixed, incl. Glycolipid metabolic process, and Hedgehog signalling/DD-peptidase zinc-binding domain superfamily: GYO_RS23655, cwlK, GYO_RS25190, GYO_RS29575, GYO_RS29580, GYO_RS29585
Mixed, incl. Peptidase M48, and Lysozyme-like domain superfamily: GYO_0417, GYO_1692, GYO_RS29735, GYO_RS41930, GYO_RS41935
Mixed, incl. SCP2 sterol-binding domain superfamily, and OsmC/Ohr family: GYO_RS24515, GYO_RS24520, GYO_RS26595, GYO_2084, GYO_RS31600, GYO_RS31605, GYO_RS38625
Mixed, incl. Exonuclease, RNase T/DNA polymerase III, and Sugar (and other) transporter: kapD, GYO_RS44170, GYO_RS37945, GYO_RS40660, GYO_RS40665
Type II CAAX prenyl endopeptidase Rce1-like, and UDP-2,3-diacylglucosamine hydrolase activity: GYO_RS25185, GYO_0744, GYO_RS33660, GYO_RS33665, GYO_RS33675
tRNA wobble uridine modification, and Phosphate ion binding: yidD, gidB, gidA, trmE, rnpA
Mostly uncharacterized, incl. UDP-2,3-diacylglucosamine hydrolase activity, and Phosphotransferase enzyme family: mphK, GYO_RS29945, ykuD, GYO_RS29955, GYO_RS43910, GYO_RS29975, GYO_RS29980, abbA, cbpB, ccpC, GYO_RS40860, GYO_4052, GYO_RS40870
Mixed, incl. LysR substrate binding domain, and CBS domain superfamily: GYO_RS43910, GYO_RS29975, GYO_RS29980, abbA, cbpB, ccpC
Flagellar assembly, and Taxis: motB, motA, flgB, flgC, fliE, fliF, fliG, fliH, fliI, fliJ, GYO_RS31085, GYO_RS31090, flgD, flgG, swrD, fliL, fliM, fliN, cheY, fliZ, fliP, fliQ, fliR, flhB, flhA, flhF, flhG, cheB, cheA, cheC, cheD, sigD, motS, motP, hag2, fliT, fliS, GYO_RS40020, flaG, hag1, csrA, fliW, GYO_RS40045, flgL, flgK, flgN, flgM, GYO_RS40070, flhP, flhO
Flagellar assembly, and Chemotaxis: motB, motA, flgB, flgC, fliE, fliF, fliG, fliH, fliI, fliJ, GYO_RS31085, GYO_RS31090, flgD, flgG, fliL, fliM, fliN, cheY, fliZ, fliP, fliQ, fliR, flhB, flhA, flhF, flhG, cheB, cheA, cheC, cheD, sigD, motS, motP, hag2, flgL, flgK, flhP, flhO
Cell projection organization, and Chemotaxis: flgB, flgC, fliE, fliF, fliG, fliH, fliI, fliJ, GYO_RS31085, GYO_RS31090, flgD, flgG, fliL, fliM, fliN, cheY, fliZ, fliP, fliQ, fliR, flhB, flhA, flhF, flhG, cheB, cheA, cheC, cheD, sigD, flgL, flgK
Cell projection assembly, and MgtE, N-terminal domain superfamily: flgB, flgC, fliE, fliF, fliG, fliH, fliI, fliJ, GYO_RS31085, GYO_RS31090, flgD, flgG, fliL, fliZ, fliP, fliQ, fliR, flhB, flhA, flgL, flgK
Cell projection assembly: flgB, flgC, fliE, fliF, fliG, fliH, fliI, flgD, flgG, fliP, fliQ, fliR, flhB, flhA
Bacterial-type flagellum basal body, rod, and Cytoskeletal motor activity: flgB, flgC, fliE, fliF, flgD, flgG
Bacterial flagellum protein export, and Bacterial flagellum: fliP, fliQ, fliR, flhB, flhA
Mixed, incl. MgtE, N-terminal domain superfamily, and Flagellar rotation: fliJ, GYO_RS31085, GYO_RS31090, fliL, fliZ
Chemotaxis, and CheC-like protein: fliM, fliN, cheY, cheB, cheA, cheC, cheD
Mixed, incl. OmpA family, and Motility protein A-like: motB, motA, motS, motP, hag2, flhP, flhO
Mixed, incl. Bacterial flagellum biogenesis, and Flagellin, C-terminal domain, subdomain 2: fliT, fliS, GYO_RS40020, flaG, hag1, csrA, fliW
Protein folding, and Protein catabolic process: ftsH, hslO, GYO_RS21990, clpC, rtpA, GYO_RS23815, groS, groL, trpP, comK, mecA, clpE, hslV, hslU, cotM, mtrB, mecB, GYO_RS33835, dnaJ, dnaK, grpE, hrcA, lon, clpX, clpP, htpG
Transducer, and CheW-like domain: tlpC, GYO_1340, GYO_RS29610, mcpC, cheV, cheW, GYO_RS31945, GYO_RS32320, cheR, ytvA, GYO_RS37795, GYO_3407, tlpA, mcpB, GYO_RS39125, GYO_4000
Transducer, and CheW-like domain: GYO_1340, mcpC, cheV, cheW, GYO_RS31945, GYO_RS32320, cheR, GYO_RS37795, GYO_3407, mcpB
Chaperone, and Protein catabolic process: ftsH, clpC, groS, groL, comK, mecA, clpE, hslV, hslU, cotM, mecB, GYO_RS33835, dnaJ, dnaK, grpE, hrcA, lon, clpX, clpP, htpG
Cache domain, and CheW-like domain: cheV, cheW, cheR, GYO_3407, mcpB
Unfolded protein binding, and Proteolysis involved in protein catabolic process: ftsH, groS, groL, clpE, hslV, hslU, GYO_RS33835, dnaJ, dnaK, grpE, hrcA, lon, clpX, clpP, htpG
Regulation of locomotion, and EAL domain: dgcK, GYO_RS29965, dgrA, GYO_RS36850, pdeH
